Organism: [Brevibacterium] flavum. Proteins placed by automatic annotation (unreviewed entries).

Sub-pathway: (S)-malate from fumarate
Step 1 of 1: fumarate hydratase (EC 4.2.1.2). Genes: aspA (YH66_05595, A0A0F6SQZ4)
  (S)-malate = fumarate + H2O [RHEA:12460]

Sub-pathway: oxaloacetate from (S)-malate (quinone route)
Step 1 of 1: malate dehydrogenase (quinone) (EC 1.1.5.4). Genes: mqo (YH66_09365, A0A0F6Z5K1)
  (S)-malate + a quinone = a quinol + oxaloacetate [RHEA:46012]

Sub-pathway: isocitrate from oxaloacetate
Step 1 of 2: citrate synthase (unknown stereospecificity) (EC 2.3.3.16); citrate (Si)-synthase (EC 2.3.3.1). Genes: YH66_03795 (A0A0F6WPV5), YH66_04470 (A0A0F6WQ56), YH66_03600 (A0A0F6Z4R8)
  oxaloacetate + acetyl-CoA + H2O = citrate + CoA + H(+) [RHEA:16845]
Step 2 of 2: aconitate hydratase (EC 4.2.1.3); 2-methylisocitrate dehydratase (EC 4.2.1.99). Genes: acnA (YH66_08135, A0A0F6Z5Y3)
  citrate = D-threo-isocitrate [RHEA:10336]
  (2S,3R)-3-hydroxybutane-1,2,3-tricarboxylate = 2-methyl-cis-aconitate + H2O [RHEA:17941]

Sub-pathway: succinyl-CoA from 2-oxoglutarate (dehydrogenase route)
Step 1 of 1: dihydrolipoyllysine-residue succinyltransferase (EC 2.3.1.61); oxoglutarate dehydrogenase (succinyl-transferring) (EC 1.2.4.2). Genes: kgd (YH66_06105, A0A0F6Z4V7)
  N(6)-[(R)-dihydrolipoyl]-L-lysyl-[protein] + succinyl-CoA = N(6)-[(R)-S(8)-succinyldihydrolipoyl]-L-lysyl-[protein] + CoA [RHEA:15213]
  N(6)-[(R)-lipoyl]-L-lysyl-[protein] + 2-oxoglutarate + H(+) = N(6)-[(R)-S(8)-succinyldihydrolipoyl]-L-lysyl-[protein] + CO2 [RHEA:12188]

Sub-pathway: succinate from succinyl-CoA (ligase route)
Step 1 of 1: succinate--CoA ligase (ADP-forming) (EC 6.2.1.5); succinate--CoA ligase (GDP-forming) (EC 6.2.1.4). Genes: sucD (YH66_12895, A0A0F6WRI1), sucC (YH66_12900, A0A0F6Z892)
  succinate + ATP + CoA = succinyl-CoA + ADP + phosphate [RHEA:17661]
  GTP + succinate + CoA = succinyl-CoA + GDP + phosphate [RHEA:22120]

Pathway: tricarboxylic acid cycle (carbohydrate metabolism) in [Brevibacterium] flavum.
